Aromatic Compounds Degradation, Toluene Pathway in Kerstersia gyiorum CG1
Subsystem of EMBL GEMs Kerstersia gyiorum CG1, a genome-scale metabolic model of Kerstersia gyiorum CG1. It holds 17 reactions and 7 genes.
The model file names no subsystems; reactions are grouped by the subsystem or pathway that their identifiers have in BiGG, VMH, KEGG or MetaCyc, so a group may be only a fragment of its pathway.

- O2 + Catechol -> 2-Hydroxymuconate semialdehyde in the cytosol. Catechol 2 3 dioxygenase (EC 1.13.11.2), encoded by ACEW7X_RS04985 [WP_068373977_1].
- H2O + NAD+ + 2-Hydroxymuconate semialdehyde -> 3 H+ + NADH + 2-Hydroxymuconate in the cytosol. 2 Hydroxymuconate semialdehyde (EC 1.2.1.85), encoded by ACEW7X_RS01545 [WP_068371295_1].
- 2-Hydroxymuconate <-> 4-oxalocrotonate in the cytosol. 4 oxalocrotonate tautomerase (EC 5.3.2.6), encoded by ACEW7X_RS04945 [WP_068373988_1].
- H+ + 4-oxalocrotonate -> CO2 + 2-Oxopent-4-enoate in the cytosol. 4 oxalocrotonate decarboxylase, encoded by WP_068371180.1.
- H2O + 2-Hydroxymuconate semialdehyde -> Formate + 2 H+ + 2-Oxopent-4-enoate in the cytosol. 2 hydroxymuconic semi aldehyde (EC 3.7.1.9), encoded by WP_068373983.1.
- H+ + NADH + O2 + P-methyltoluene -> H2O + NAD+ + 4-methylbenzyl alcohol in the cytosol. Toluene monooxygenase  pWW0 (EC 1.14.13.-), no gene assigned.
- NAD+ + 4-methylbenzyl alcohol -> H+ + NADH + P-methylbenzaldehyde in the cytosol. Benzyl alcohol dehydrogenase (EC 1.1.1.90), no gene assigned.
- H2O + NAD+ + P-methylbenzaldehyde -> 2 H+ + NADH + P-toluate in the cytosol. Benzaldehyde dehydrogenase (EC 1.2.1.28, 1.2.1.3, 1.2.1.7), no gene assigned.
- H+ + NADH + O2 + P-toluate -> NAD+ + Cis-1,2-Dihydroxy-4-methylcyclohexa-3,5-diene-1-carboxylate in the cytosol. Benzoate 1 2 dioxygenase (EC 1.14.12.-), no gene assigned.
- NAD+ + Cis-1,2-Dihydroxy-4-methylcyclohexa-3,5-diene-1-carboxylate -> CO2 + NADH + 4-Methylcatechol in the cytosol. 1 2 dihydrodihydroxybenzoate dehydrogenase (EC 1.3.1.67), no gene assigned.
- O2 + 4-Methylcatechol -> H+ + 2-Hydroxy-5-methyl-cis,cis-muconic semialdehyde in the cytosol. Catechol 2 3 dioxygenase (EC 1.13.11.2), encoded by ACEW7X_RS04985 [WP_068373977_1].
- H2O + NAD+ + 2-Hydroxy-5-methyl-cis,cis-muconic semialdehyde -> 2 H+ + NADH + 2-Hydroxy-5-methyl-cis,cis-muconate in the cytosol. 2 Hydroxymuconate semialdehyde (EC 1.2.1.85), encoded by ACEW7X_RS01545 [WP_068371295_1].
- 2-Hydroxy-5-methyl-cis,cis-muconate <-> 2-oxo-5-methyl-cis-muconate in the cytosol. 4 oxalocrotonate tautomerase  pXylene (EC 5.3.2.6), encoded by ACEW7X_RS04945 [WP_068373988_1].
- H+ + 2-oxo-5-methyl-cis-muconate -> CO2 + 2-Hydroxy-cis-hex-2,4-dienoate in the cytosol. 4 oxalocrotonate decarboxylase p xylene (EC 4.1.1.77), encoded by WP_068371180.1.
- H2O + 2-Hydroxy-cis-hex-2,4-dienoate -> 4-Hydroxy-2-oxohexanoic acid in the cytosol. 2 oxopent 4 enoate hydratase p xylene (EC 4.2.1.132), encoded by WP_068373984.1.
- 4-Hydroxy-2-oxohexanoic acid -> Propanal + Pyruvate in the cytosol. 4-hydroxy-2-oxopentanoate aldolase(p-xylene) (EC 4.1.3.43), encoded by WP_068375071.1.
- H2O + 2-Hydroxy-5-methyl-cis,cis-muconic semialdehyde -> Formate + H+ + 2-Hydroxy-cis-hex-2,4-dienoate in the cytosol. 2 hydroxymuconic semi aldehyde  p xylene (EC 3.7.1.9), encoded by WP_068373983.1.